AGORA2 Collinsella aerofaciens ERR2230090: Phenylalanine metabolism
Organism: Collinsella aerofaciens ERR2230090
11 reactions and 12 genes.

- D-Erythrose 4-phosphate + H2O + Phosphoenolpyruvate => 2-Dehydro-3-deoxy-D-arabino-heptonate 7-phosphate + phosphate in the cytosol. 3-deoxy-D-arabino-heptulosonate 7-phosphate synthetase (EC 4.1.2.15), encoded by unknown gene and ERR2230090.contigs.RAST.CDS.1515 and ERR2230090.contigs.RAST.CDS.318.
- 2-Dehydro-3-deoxy-D-arabino-heptonate 7-phosphate => 3-Dehydroquinate + phosphate in the cytosol. 3-dehydroquinate synthase (EC 4.2.3.4), encoded by ERR2230090.contigs.RAST.CDS.1513 or ERR2230090.contigs.RAST.CDS.1152.
- 3-Dehydroquinate => 3-Dehydroshikimate + H2O in the cytosol. 3-dehydroquinate dehydratase, irreversible (EC 4.2.1.10), encoded by ERR2230090.contigs.RAST.CDS.1508.
- 3-Dehydroshikimate + H+ + NADPH <=> NADP+ + Shikimate in the cytosol. shikimate dehydrogenase (EC 1.1.1.25), encoded by ERR2230090.contigs.RAST.CDS.1509.
- ATP + Shikimate => ADP + H+ + Shikimate 5-phosphate in the cytosol. shikimate kinase (EC 2.7.1.71), encoded by ERR2230090.contigs.RAST.CDS.1151.
- Phosphoenolpyruvate + Shikimate 5-phosphate <=> 5-O-(1-Carboxyvinyl)-3-phosphoshikimate + phosphate in the cytosol. 3-phosphoshikimate 1-carboxyvinyltransferase (EC 2.5.1.19), encoded by ERR2230090.contigs.RAST.CDS.1512.
- 5-O-(1-Carboxyvinyl)-3-phosphoshikimate => chorismate + phosphate in the cytosol. chorismate synthase (EC 4.2.3.5), encoded by ERR2230090.contigs.RAST.CDS.1511.
- chorismate => Prephenate in the cytosol. chorismate mutase (EC 5.4.99.5), no gene assigned.
- L-Arogenate + Oxaloacetate <=> L-aspartate + Prephenate in the cytosol. L-arogenate:2-oxoglutarate aminotransferase (EC 2.6.1.57), encoded by ERR2230090.contigs.RAST.CDS.1094.
- H+ + Prephenate => CO2 + H2O + keto-phenylpyruvate in the cytosol. prephenate dehydratase (EC 4.2.1.51), encoded by ERR2230090.contigs.RAST.CDS.1510.
- 2-Oxoglutarate + L-phenylalanine <=> L-glutamate + keto-phenylpyruvate in the cytosol. Phenylalanine Transaminase (EC 2.6.1.1, 2.6.1.42, 2.6.1.5, 2.6.1.57, 2.6.1.58, 2.6.1.9), encoded by ERR2230090.contigs.RAST.CDS.1094 or (ERR2230090.contigs.RAST.CDS.439 and unknown gene).

Genes: ERR2230090.contigs.RAST.CDS.1511, ERR2230090.contigs.RAST.CDS.1515, ERR2230090.contigs.RAST.CDS.318, ERR2230090.contigs.RAST.CDS.1513, ERR2230090.contigs.RAST.CDS.1152, ERR2230090.contigs.RAST.CDS.1508, ERR2230090.contigs.RAST.CDS.1094, ERR2230090.contigs.RAST.CDS.439, ERR2230090.contigs.RAST.CDS.1510, ERR2230090.contigs.RAST.CDS.1512, ERR2230090.contigs.RAST.CDS.1509, ERR2230090.contigs.RAST.CDS.1151